Pathway: Propanoate metabolism - Thauera chlorobenzoica
KEGG pathway tcl00640
Organism: Thauera chlorobenzoica (Prokaryotes > Bacteria > Betaproteobacteria > Thauera)
The steps and any description are KEGG's general ones. This genome's genes are matched to them by orthology.
Class: Metabolism > Carbohydrate metabolism

Propanoyl-CoA metabolism, propanoyl-CoA => succinyl-CoA (module M00741, partly present):
(1) Propanoyl-CoA => (S)-Methylmalonyl-CoA. ATP + Propanoyl-CoA + HCO3- <=> ADP + Orthophosphate + (S)-Methylmalonyl-CoA (R01859, EC 6.4.1.3). Catalysed by propionyl-CoA carboxylase alpha subunit: Tchl_1704; propionyl-CoA carboxylase beta subunit: Tchl_1702.
(2) (S)-Methylmalonyl-CoA <=> (R)-Methylmalonyl-CoA. Reaction R02765. No gene is listed for this step.
(3) (R)-Methylmalonyl-CoA <=> Succinyl-CoA (R00833, EC 5.4.99.2). Catalysed by methylmalonyl-CoA mutase: Tchl_1700; methylmalonyl-CoA mutase, N-terminal domain: Tchl_1905; methylmalonyl-CoA mutase, C-terminal domain: Tchl_1906.

Further reactions:
- Propenoyl-CoA <=> 3-Hydroxypropionyl-CoA. 3-Hydroxypropionyl-CoA <=> Propenoyl-CoA + H2O (R03045, EC 4.2.1.17). Catalysed by enoyl-CoA hydratase: Tchl_0609, Tchl_2973.
- (Z)-But-2-ene-1,2,3-tricarboxylate <=> (2S,3R)-3-Hydroxybutane-1,2,3-tricarboxylate. (2S,3R)-3-Hydroxybutane-1,2,3-tricarboxylate <=> (Z)-But-2-ene-1,2,3-tricarboxylate + H2O (R04425, EC 4.2.1.99). Catalysed by aconitate hydratase 2 / 2-methylisocitrate dehydratase: Tchl_2295.
- Propanoyl-CoA <=> Propionyladenylate. Propionyladenylate + CoA <=> AMP + Propanoyl-CoA (R00926, EC 6.2.1.1, 6.2.1.17). Catalysed by acetyl-CoA synthetase: Tchl_1007, Tchl_2541; propionyl-CoA synthetase: Tchl_1860.
- Propionyladenylate <=> Propanoate. ATP + Propanoate <=> Diphosphate + Propionyladenylate (R01354, EC 6.2.1.1, 6.2.1.17). Catalysed by acetyl-CoA synthetase: Tchl_1007, Tchl_2541; propionyl-CoA synthetase: Tchl_1860.
- Propanoate <=> Propanoyl-CoA. ATP + Propanoate + CoA <=> ADP + Orthophosphate + Propanoyl-CoA (R00920, EC 6.2.1.13). Catalysed by acetate---CoA ligase (ADP-forming): Tchl_2130, Tchl_1444.
- Propanoyl phosphate <=> Propanoyl-CoA. Propanoyl-CoA + Orthophosphate <=> Propanoyl phosphate + CoA (R00921, EC 2.3.1.8). Catalysed by phosphate acetyltransferase: Tchl_0766.
- Thiamin diphosphate + 2-Oxobutanoate => 2-(alpha-Hydroxypropyl)thiamine diphosphate. 2-Oxobutanoate + Thiamin diphosphate <=> 2-(alpha-Hydroxypropyl)thiamine diphosphate + CO2 (R10996, EC 1.2.4.4). Catalysed by 2-oxoisovalerate dehydrogenase E1 component subunit alpha: Tchl_2255; 2-oxoisovalerate dehydrogenase E1 component subunit beta: Tchl_2254; 2-oxoisovalerate dehydrogenase E1 component: Tchl_1479.
- 2-(alpha-Hydroxypropyl)thiamine diphosphate + Enzyme N6-(lipoyl)lysine <=> Enzyme N6-(S-propyldihydrolipoyl)lysine + Thiamin diphosphate (R10997, EC 1.2.4.4). Catalysed by 2-oxoisovalerate dehydrogenase E1 component subunit alpha: Tchl_2255; 2-oxoisovalerate dehydrogenase E1 component subunit beta: Tchl_2254; 2-oxoisovalerate dehydrogenase E1 component: Tchl_1479.
- Enzyme N6-(S-propyldihydrolipoyl)lysine => Enzyme N6-(dihydrolipoyl)lysine + Propanoyl-CoA. Propanoyl-CoA + Enzyme N6-(dihydrolipoyl)lysine <=> CoA + Enzyme N6-(S-propyldihydrolipoyl)lysine (R10998, EC 2.3.1.168). Catalysed by 2-oxoisovalerate dehydrogenase E2 component (dihydrolipoyl transacylase): Tchl_2253.
- Enzyme N6-(dihydrolipoyl)lysine => Enzyme N6-(lipoyl)lysine. Enzyme N6-(dihydrolipoyl)lysine + NAD+ <=> Enzyme N6-(lipoyl)lysine + NADH + H+ (R07618, EC 1.8.1.4). Catalysed by dihydrolipoyl dehydrogenase: Tchl_3130, Tchl_1475, Tchl_2325.
- Propanoate <=> Propanoyl phosphate. ATP + Propanoate <=> ADP + Propanoyl phosphate (R01353, EC 2.7.2.1). Catalysed by acetate kinase: Tchl_0765.
- Propenoyl-CoA => Propanoyl-CoA. Propanoyl-CoA + NADP+ <=> Propenoyl-CoA + NADPH + H+ (R00919, EC 1.3.1.-). Catalysed by acrylyl-CoA reductase (NADPH): Tchl_1859.
- Acetyl-CoA => Malonyl-CoA. ATP + Acetyl-CoA + HCO3- <=> ADP + Orthophosphate + Malonyl-CoA (R00742, EC 6.4.1.2). Catalysed by acetyl-CoA carboxylase, biotin carboxylase subunit: Tchl_1583, Tchl_0848; acetyl-CoA carboxylase carboxyl transferase subunit alpha: Tchl_0942; acetyl-CoA carboxylase carboxyl transferase subunit beta: Tchl_3354; acetyl-CoA carboxylase biotin carboxyl carrier protein: Tchl_1584, Tchl_0849.
- Malonyl-CoA => Acetyl-CoA. Malonyl-CoA <=> Acetyl-CoA + CO2 (R00233, EC 4.1.1.9). Catalysed by malonyl-CoA decarboxylase: Tchl_1660.
- Succinate <=> Succinyl-CoA. ATP + Succinate + CoA <=> ADP + Orthophosphate + Succinyl-CoA (R00405, EC 6.2.1.5). Catalysed by succinyl-CoA synthetase alpha subunit: Tchl_0649; succinyl-CoA synthetase beta subunit: Tchl_0648.

Compounds on the reference map, across all species:
Acetyl-CoA; Succinate; Thiamin diphosphate; Malonyl-CoA; Succinyl-CoA; beta-Alanine; Propanoyl-CoA; 2-Oxobutanoate; Glycerone phosphate; Propanoate; (S)-Lactate; 3-Oxopropanoate; (S)-Lactaldehyde; Propanal; Acrylic acid; Methylglyoxal; Propane-1,2-diol; (S)-Methylmalonyl-CoA; Propynoate; Lactoyl-CoA; Propenoyl-CoA; 3-Hydroxypropanoate; (R)-Methylmalonyl-CoA; Methylmalonate; 2-Methylcitrate; beta-Alanyl-CoA; Propanoyl phosphate; (Z)-But-2-ene-1,2,3-tricarboxylate; (2S,3R)-3-Hydroxybutane-1,2,3-tricarboxylate; Hydroxyacetone; 3-Hydroxypropionyl-CoA; Propane-1-ol; Propionyladenylate; 2-Hydroxybutanoic acid; 3-Oxopropionyl-CoA; (S)-Methylmalonate semialdehyde; Enzyme N6-(lipoyl)lysine; Enzyme N6-(dihydrolipoyl)lysine; 2-(alpha-Hydroxypropyl)thiamine diphosphate; Enzyme N6-(S-propyldihydrolipoyl)lysine; 2-Methyl-trans-aconitate

Related pathways:
- Glycolysis / Gluconeogenesis; Citrate cycle (TCA cycle); Glycine, serine and threonine metabolism; Cysteine and methionine metabolism; Valine, leucine and isoleucine degradation; beta-Alanine metabolism; Pyruvate metabolism; C5-Branched dibasic acid metabolism; Pantothenate and CoA biosynthesis
